Regulon: evm.TU.supercontig_27.185 targets
Species: Carica papaya
Database: PlantRegMap
Method: promoter scan with the factor's binding motif, no further support

Genes with the motif in their promoter (154):
evm.TU.supercontig_27.83, evm.TU.supercontig_13.136, evm.TU.supercontig_142.18, evm.TU.supercontig_34.30, evm.TU.supercontig_63.13, evm.TU.supercontig_14.235, evm.TU.supercontig_170.33, evm.TU.supercontig_50.72, evm.TU.supercontig_2244.1, evm.TU.supercontig_25.17, evm.TU.supercontig_438.2, gevm.TU.contig_27218.3, evm.TU.supercontig_87.93, evm.TU.supercontig_2388.1, evm.TU.supercontig_130.22, evm.TU.supercontig_176.11, evm.TU.supercontig_7.208, evm.TU.supercontig_120.10, evm.TU.supercontig_59.104, evm.TU.supercontig_1.28, evm.TU.supercontig_49.148, evm.TU.supercontig_30.165, evm.TU.contig_42388, evm.TU.supercontig_20.100, evm.TU.supercontig_73.86,
evm.TU.supercontig_1954.1, evm.TU.supercontig_13.120, evm.TU.supercontig_92.80, evm.TU.supercontig_0.122, evm.TU.supercontig_54.65, evm.TU.supercontig_48.119, evm.TU.supercontig_186.1, evm.TU.supercontig_79.62, evm.TU.supercontig_165.41, evm.TU.supercontig_151.16, evm.TU.supercontig_17.48, evm.TU.supercontig_22.85, evm.TU.supercontig_13.128, evm.TU.supercontig_112.72, gevm.TU.contig_28217.1, evm.TU.supercontig_2.422, evm.TU.supercontig_100.30, evm.TU.supercontig_37.95, evm.TU.supercontig_185.3, evm.TU.contig_47660, evm.TU.supercontig_101.1, evm.TU.supercontig_16.72, evm.TU.supercontig_113.37, evm.TU.supercontig_14.88, evm.TU.supercontig_707.1,
evm.TU.supercontig_32.41, evm.TU.supercontig_30.166, evm.TU.supercontig_373.2, evm.TU.supercontig_91.62, evm.TU.supercontig_94.36, evm.TU.supercontig_1.102, evm.TU.supercontig_104.7, evm.TU.supercontig_265.5, evm.TU.supercontig_131.43, evm.TU.supercontig_9.309, gevm.TU.contig_25982.2, evm.TU.supercontig_683.1, evm.TU.supercontig_148.28, evm.TU.supercontig_86.74, evm.TU.contig_47546, evm.TU.supercontig_25.104, evm.TU.supercontig_0.156, evm.TU.contig_44017, evm.TU.supercontig_26.7, evm.TU.supercontig_118.22, evm.TU.supercontig_110.16, evm.TU.contig_35900, evm.TU.supercontig_65.97, evm.TU.supercontig_1237.1, evm.TU.supercontig_6.239,
evm.TU.supercontig_152.31, evm.TU.supercontig_7.221, evm.TU.supercontig_169.47, evm.TU.contig_39129, evm.TU.contig_29864, evm.TU.supercontig_78.6, evm.TU.supercontig_4200.1, evm.TU.supercontig_0.45, evm.TU.supercontig_26.53, evm.TU.supercontig_139.50, evm.TU.supercontig_79.25, evm.TU.supercontig_265.2, evm.TU.supercontig_118.24, evm.TU.contig_36046, evm.TU.supercontig_58.136, evm.TU.supercontig_125.6, evm.TU.supercontig_265.4, evm.TU.supercontig_155.17, evm.TU.supercontig_2.94, evm.TU.supercontig_173.4, evm.TU.supercontig_55.123, evm.TU.supercontig_5245.1, evm.TU.supercontig_7.227, evm.TU.supercontig_115.67, evm.TU.supercontig_7.222,
evm.TU.supercontig_437.4, evm.TU.supercontig_58.93, evm.TU.supercontig_49.147, evm.TU.supercontig_19.4, evm.TU.contig_41296, evm.TU.supercontig_2799.1, evm.TU.supercontig_4.193, evm.TU.supercontig_103.14, evm.TU.supercontig_28.144, evm.TU.supercontig_9.202, evm.TU.supercontig_23.134, evm.TU.supercontig_2055.1, evm.TU.supercontig_10.253, evm.TU.supercontig_9.28, evm.TU.supercontig_11.100, evm.TU.supercontig_123.32, evm.TU.supercontig_46.78, evm.TU.supercontig_205.1, evm.TU.supercontig_274.1, evm.TU.supercontig_3.372, evm.TU.supercontig_55.10, evm.TU.contig_36842, evm.TU.supercontig_30.164, evm.TU.supercontig_15.109, evm.TU.supercontig_131.25,
evm.TU.supercontig_50.162, evm.TU.supercontig_13.56, evm.TU.supercontig_362.2, evm.TU.contig_32885, evm.TU.supercontig_131.42, evm.TU.supercontig_62.26, evm.TU.supercontig_119.50, evm.TU.supercontig_32.70, evm.TU.supercontig_7.45, evm.TU.supercontig_97.23, evm.TU.supercontig_12.222, evm.TU.supercontig_85.102, evm.TU.supercontig_209.35, evm.TU.supercontig_10.116, evm.TU.supercontig_19.244, evm.TU.supercontig_145.11, evm.TU.supercontig_169.12, evm.TU.supercontig_43.76, evm.TU.supercontig_179.5, evm.TU.supercontig_3592.2, evm.TU.supercontig_2248.1, evm.TU.supercontig_121.14, evm.TU.supercontig_2180.1, evm.TU.supercontig_169.28, evm.TU.supercontig_146.37,
gevm.TU.contig_28481.2, evm.TU.supercontig_94.27, evm.TU.supercontig_211.7, evm.TU.supercontig_286.3
